A KEGG organism pathway
Organism: Marinitoga piezophila (Prokaryotes > Bacteria > Thermotogota > Marinitoga)
The steps and any description are KEGG's general ones. This genome's genes are matched to them by orthology.

## Reactions
- 3-Methyl-2-oxobutanoic acid => L-Valine. L-Valine + 2-Oxoglutarate <=> 3-Methyl-2-oxobutanoic acid + L-Glutamate (R01214, EC 2.6.1.42). Catalysed by branched-chain amino acid aminotransferase: Marpi_0263.
- (S)-3-Methyl-2-oxopentanoic acid => L-Isoleucine. L-Isoleucine + 2-Oxoglutarate <=> (S)-3-Methyl-2-oxopentanoic acid + L-Glutamate (R02199, EC 2.6.1.42). Catalysed by branched-chain amino acid aminotransferase: Marpi_0263.
- (R)-2-Methylmalate => 2-Methylmaleate. (R)-2-Methylmalate <=> 2-Methylmaleate + H2O (R03896, EC 4.2.1.35). Catalysed by 3-isopropylmalate/(R)-2-methylmalate dehydratase large subunit: Marpi_1976; 3-isopropylmalate/(R)-2-methylmalate dehydratase small subunit: Marpi_1975.
- 2-Methylmaleate => D-erythro-3-Methylmalate. 2-Methylmaleate + H2O <=> D-erythro-3-Methylmalate (R03898, EC 4.2.1.35). Catalysed by 3-isopropylmalate/(R)-2-methylmalate dehydratase large subunit: Marpi_1976; 3-isopropylmalate/(R)-2-methylmalate dehydratase small subunit: Marpi_1975.
- alpha-Isopropylmalate <=> 2-Isopropylmaleate. alpha-Isopropylmalate <=> 2-Isopropylmaleate + H2O (R03968, EC 4.2.1.33). Catalysed by 3-isopropylmalate/(R)-2-methylmalate dehydratase large subunit: Marpi_1976; 3-isopropylmalate/(R)-2-methylmalate dehydratase small subunit: Marpi_1975.
- (2R,3S)-3-Isopropylmalate <=> 2-Isopropylmaleate. (2R,3S)-3-Isopropylmalate <=> 2-Isopropylmaleate + H2O (R04001, EC 4.2.1.33). Catalysed by 3-isopropylmalate/(R)-2-methylmalate dehydratase large subunit: Marpi_1976; 3-isopropylmalate/(R)-2-methylmalate dehydratase small subunit: Marpi_1975.
- L-Leucine <=> 4-Methyl-2-oxopentanoate. L-Leucine + 2-Oxoglutarate <=> 4-Methyl-2-oxopentanoate + L-Glutamate (R01090, EC 2.6.1.42). Catalysed by branched-chain amino acid aminotransferase: Marpi_0263.

This pathway is Valine, leucine and isoleucine biosynthesis - Marinitoga piezophila.
KEGG pathway mpz00290
Class: Metabolism > Amino acid metabolism
